5-methoxycarbonylmethyl-2-thiouridine-tRNA biosynthesis in Uria aalge

Class: tRNA modification. Proteins placed by automatic annotation (unreviewed entries).

Other members. Genes: Elp4 (URIAAL_R01474, A0A7L3U3A2), Elp2 (URIAAL_R05720, A0A7L3U7N7), Urm1 (URIAAL_R00083, A0A7L3UC34), Elp6 (URIAAL_R00010, A0A7L3UJN5), Elp1 (URIAAL_R12985, A0A7L3UL83)
